# Cell wall organisation > cutin and suberin > cutin polyester biosynthesis > cutin synthase (CD)

Organism: Fragaria vesca
Source: MapMan bin assignment (PLAZA 5.0)

Genes assigned to this bin (4):
FvH4_2g19880, FvH4_6g01370, FvH4_6g01380, FvH4_6g01390

Identifier: 21.9.5.2
Parent bin: Cell wall organisation > cutin and suberin > cutin polyester biosynthesis
